Organism: Ananas comosus
Source: MapMan bin assignment (PLAZA 5.0)

Genes assigned to this bin (1):
- LOC109723592 (uncharacterized LOC109723592)

MapMan bin: Cell cycle organisation > cell cycle control > cyclin-dependent regulation > cyclin activities > cyclin (CYL1)
Identifier: 13.1.1.1.10
Parent bin: Cell cycle organisation > cell cycle control > cyclin-dependent regulation > cyclin activities
